Pathway: C5-Branched dibasic acid metabolism - Knoellia sp. S7-12
KEGG pathway kno00660
Organism: Knoellia sp. S7-12 (Prokaryotes > Bacteria > Actinomycetota > Knoellia)
Projected from a reference pathway through KEGG orthologs, so not all of it need apply to this organism.
Only part of this genome's gene assignments is listed here.
Class: Metabolism > Carbohydrate metabolism

Reactions:
(R)-2-Methylmalate <=> 2-Methylmaleate. (R)-2-Methylmalate <=> 2-Methylmaleate + H2O (R03896, EC 4.2.1.35). Catalysed by 3-isopropylmalate/(R)-2-methylmalate dehydratase large subunit: leuC (V6K52_13730); 3-isopropylmalate/(R)-2-methylmalate dehydratase small subunit: leuD (V6K52_13725).
2-Methylmaleate <=> D-erythro-3-Methylmalate. 2-Methylmaleate + H2O <=> D-erythro-3-Methylmalate (R03898, EC 4.2.1.35). Catalysed by 3-isopropylmalate/(R)-2-methylmalate dehydratase large subunit: leuC; 3-isopropylmalate/(R)-2-methylmalate dehydratase small subunit: leuD.
Pyruvate => (S)-2-Acetolactate. (S)-2-Acetolactate + CO2 <=> 2 Pyruvate (R00226, EC 2.2.1.6). Catalysed by acetolactate synthase I/III small subunit: ilvN (V6K52_13935).
Propanoyl-CoA + Glyoxylate <=> L-erythro-3-Methylmalyl-CoA (R00934, EC 4.1.3.24). Catalysed by malyl-CoA/(S)-citramalyl-CoA lyase: V6K52_05950.
Itaconate <=> Itaconyl-CoA. ATP + Itaconate + CoA <=> ADP + Orthophosphate + Itaconyl-CoA (R02404, EC 6.2.1.5). Catalysed by succinyl-CoA synthetase alpha subunit: sucD (V6K52_15365); succinyl-CoA synthetase beta subunit: sucC (V6K52_15370).
(3S)-Citramalyl-CoA <=> Pyruvate. (3S)-Citramalyl-CoA <=> Acetyl-CoA + Pyruvate (R00237, EC 4.1.3.25). Catalysed by malyl-CoA/(S)-citramalyl-CoA lyase: V6K52_05950.
